Organism: Physcomitrium patens
Source: MapMan bin assignment (MapMan store resource 542)

Genes assigned to this bin (2):
- pp3c8_4480v3.1
- pp3c4_9640v3.1

MapMan bin: RNA processing > pre-RNA splicing > U2-type-intron-specific major spliceosome > U6-associated LSm accessory ribonucleoprotein complex > component LSm7
Identifier: 16.1.1.7.7
Parent bin: RNA processing > pre-RNA splicing > U2-type-intron-specific major spliceosome > U6-associated LSm accessory ribonucleoprotein complex
